Organism: Aquabacterium soli. Proteins placed by automatic annotation (unreviewed entries).

Member: cysteine desulfurase (EC 2.8.1.7). Genes: iscS (EIP75_15550, A0A3R8YLU9)
  (sulfur carrier)-H + L-cysteine = (sulfur carrier)-SH + L-alanine [RHEA:43892]

Pathway: iron-sulfur cluster biosynthesis (cofactor biosynthesis) in Aquabacterium soli.
